UDP-alpha-D-glucuronate biosynthesis in Streptomyces palmae

Class: Nucleotide-sugar biosynthesis. Proteins placed by automatic annotation (unreviewed entries).

Sub-pathway: UDP-alpha-D-glucuronate from UDP-alpha-D-glucose
Step 1 of 1: UDP-glucose 6-dehydrogenase (EC 1.1.1.22). Genes: E4099_22505 (A0A4Z0GR94)
  UDP-alpha-D-glucose + 2 NAD(+) + H2O = UDP-alpha-D-glucuronate + 2 NADH + 3 H(+) [RHEA:23596]
